Organism: Strix occidentalis caurina. Proteins placed by automatic annotation (unreviewed entries).

Sub-pathway: acetoacetate from (S)-3-hydroxy-3-methylglutaryl-CoA
Step 1 of 1: hydroxymethylglutaryl-CoA lyase (EC 4.1.3.4). Genes: ENSSOCG00000005077.1 (A0A8D0EWG6), ENSSOCG00000012020.1 (A0A8D0KX13)
  (3S)-3-hydroxy-3-methylglutaryl-CoA = acetoacetate + acetyl-CoA [RHEA:24404]

Pathway: (S)-3-hydroxy-3-methylglutaryl-CoA degradation (metabolic intermediate metabolism) in Strix occidentalis caurina.
